Organism: Physcomitrium patens
Source: MapMan bin assignment (PLAZA 5.0)

Circadian clock system (31):
- LOC112285790 (uncharacterized LOC112285790)
- LOC112287146 (uncharacterized LOC112287146)
- LOC112293145 (two-component response regulator-like APRR7)
- LOC112284611 (uncharacterized LOC112284611)
- LOC112292811 (uncharacterized LOC112292811)
- LOC112287147 (uncharacterized LOC112287147)
- LOC112287259 (uncharacterized LOC112287259)
- Pp3c22_11201
- LOC112290560 (uncharacterized LOC112290560)
- LOC112277617 (two-component response regulator-like PRR37)
- LOC112274962 (WD repeat-containing protein LWD1)
- LOC112280281 (protein REVEILLE 8)
- LOC112293851 (two-component response regulator-like PRR37)
- LOC112278748 (protein XAP5 CIRCADIAN TIMEKEEPER)
- LOC112274242 (uncharacterized LOC112274242)
- LOC112284612 (uncharacterized LOC112284612)
- Pp3c22_11190
- LOC112283449 (protein ELF4-LIKE 3)
- Pp3c20_21470
- LOC112288377 (uncharacterized LOC112288377)
- LOC112274048 (WD repeat-containing protein LWD1)
- LOC112272808 (WD repeat-containing protein LWD1)
- LOC112277173 (two-component response regulator-like PRR37)
- LOC112280178 (uncharacterized LOC112280178)
- LOC112285489 (uncharacterized LOC112285489)
- LOC112294169 (protein XAP5 CIRCADIAN TIMEKEEPER)
- LOC112272807 (WD repeat-containing protein LWD1)
- LOC112289165 (protein REVEILLE 3)
- Pp3c20_21570
- LOC112295523 (UPF0235 protein At5g63440)
- LOC112281674 (protein REVEILLE 3)

TOR (Target Of Rapamycin) signalling (19):
LOC112273120, LOC112274280, LOC112277327, LOC112277378, LOC112278360, LOC112282567, LOC112284079, LOC112286270, LOC112288822, LOC112289794, LOC112292641, LOC112293573, LOC112293768, LOC112294562, LOC112295509, LOC112295640, Pp3c21_19420, Pp3c24_12290, Pp3c24_12294

UPR (Unfolded Protein Response) signalling (11):
LOC112290591, Pp3c1_32930, LOC112288401, LOC112280249, LOC112294518, Pp3c2_18440, LOC112280075, LOC112291236, LOC112290958, LOC112294152, LOC112288002

RAM of Ace2 and Morphogenesis) signalling (17):
- LOC112279012 (putative MO25-like protein At5g47540)
- LOC112289628 (uncharacterized LOC112289628)
- LOC112286071 (uncharacterized LOC112286071)
- LOC112279132 (uncharacterized LOC112279132)
- LOC112295783 (uncharacterized LOC112295783)
- LOC112279133 (uncharacterized LOC112279133)
- LOC112285132 (uncharacterized LOC112285132)
- LOC112275395 (putative MO25-like protein At4g17270)
- LOC112288658 (uncharacterized LOC112288658)
- LOC112290497 (uncharacterized LOC112290497)
- LOC112284297 (uncharacterized LOC112284297)
- LOC112292793 (MOB kinase activator-like 1A)
- LOC112288578 (serine/threonine-protein kinase 1)
- LOC112294896 (putative MO25-like protein At5g47540)
- LOC112280497 (uncharacterized LOC112280497)
- LOC112289048 (uncharacterized LOC112289048)
- Pp3c9_3700

PpGpp (hyperphosphorylated guanylate) signalling (8):
LOC112282443 LOC112281806 LOC112283080 LOC112293469 LOC112283869 LOC112276189 LOC112293454 Pp3c6_16990

Programmed Cell Death (PCD) system (21):
LOC112273608, LOC112274121, LOC112274548, LOC112274802, LOC112276780, LOC112276880, LOC112277473, LOC112278164, LOC112279165, LOC112282172, LOC112283462, LOC112283764, LOC112284769, LOC112285001, LOC112285390, LOC112285791, LOC112286683, LOC112288828, LOC112291359, LOC112291620, LOC112294839

SnRK1-kinase regulatory system (20):
- LOC112290455 (SNF1-related protein kinase catalytic subunit alpha KIN11)
- LOC112295613 (SNF1-related protein kinase catalytic subunit alpha KIN10)
- LOC112278134 (SNF1-related protein kinase catalytic subunit alpha KIN10)
- LOC112288308 (serine/threonine-protein kinase GRIK1)
- LOC112286742 (serine/threonine-protein kinase GRIK1)
- LOC112289999 (SNF1-related protein kinase regulatory subunit beta-2)
- LOC112274961 (serine/threonine-protein kinase GRIK1)
- LOC112287875 (serine/threonine-protein kinase GRIK1)
- LOC112292796 (serine/threonine-protein kinase GRIK1)
- LOC112277809 (SNF1-related protein kinase regulatory subunit gamma-1)
- LOC112280814 (SNF1-related protein kinase regulatory subunit beta-2)
- Pp3c7_5010
- LOC112277427 (uncharacterized LOC112277427)
- LOC112295044 (SNF1-related protein kinase catalytic subunit alpha KIN10)
- LOC112279385 (SNF1-related protein kinase regulatory subunit gamma-1)
- Pp3c10_7990
- LOC112280089 (SNF1-related protein kinase catalytic subunit alpha KIN11)
- LOC112293869 (SNF1-related protein kinase regulatory subunit gamma-1-like)
- LOC112288981 (sucrose nonfermenting 4-like protein)
- LOC112293577 (uncharacterized LOC112293577)

Rop-GTPase regulatory system (35):
- LOC112272992 (receptor-like cytosolic serine/threonine-protein kinase RBK2)
- LOC112276076 (uncharacterized LOC112276076)
- LOC112276779 (receptor-like cytosolic serine/threonine-protein kinase RBK2)
- LOC112278084 (rho GTPase-activating protein 5)
- LOC112278106 (rho GTPase-activating protein 5)
- LOC112278894 (rop guanine nucleotide exchange factor 7)
- LOC112279094 (rac-like GTP-binding protein 5)
- LOC112279101 (rop guanine nucleotide exchange factor 1)
- LOC112279271 (guanine nucleotide exchange factor SPIKE 1)
- LOC112279936 (guanine nucleotide exchange factor SPIKE 1)
- LOC112280434 (rho GTPase-activating protein 3)
- LOC112280776 (rho GTPase-activating protein 2)
- LOC112281128 (guanine nucleotide exchange factor SPIKE 1)
- LOC112281760 (rho GTPase-activating protein 5)
- LOC112285730 (rop guanine nucleotide exchange factor 7)
- LOC112285789 (receptor-like cytosolic serine/threonine-protein kinase RBK1)
- LOC112286556 (guanine nucleotide exchange factor SPIKE 1)
- LOC112286731 (rho GTPase-activating protein 7)
- LOC112287577 (guanine nucleotide exchange factor SPIKE 1)
- LOC112288025 (rop guanine nucleotide exchange factor 7)
- LOC112288090 (rac-like GTP-binding protein 5)
- LOC112289166 (rac-like GTP-binding protein 5)
- LOC112289290 (uncharacterized LOC112289290)
- LOC112289738 (rop guanine nucleotide exchange factor 7)
- LOC112290691 (uncharacterized LOC112290691)
- LOC112290789 (rho GTPase-activating protein 2)
- LOC112291224 (rac-like GTP-binding protein 5)
- LOC112291338 (rop guanine nucleotide exchange factor 7)
- LOC112292057 (guanine nucleotide exchange factor SPIKE 1)
- Pp3c10_19650
- Pp3c10_19740
- Pp3c25_1650
- Pp3c25_1655
- Pp3c3_32980
- Pp3c3_33010

Phosphatidylinositol and inositol phosphate system (75):
- Pp3c12_23160
- LOC112292558 (3'(2'),5'-bisphosphate nucleotidase 1)
- LOC112272725 (phosphatidylinositol 3,4,5-trisphosphate 3-phosphatase and protein-tyrosine-phosphatase PTEN2A)
- LOC112286386 (phosphatidylinositol 4-kinase gamma 4)
- LOC112272689 (type IV inositol polyphosphate 5-phosphatase 9)
- LOC112287192 (phosphatidylinositol 4-kinase gamma 6)
- LOC112289843 (uncharacterized LOC112289843)
- Pp3c7_11220
- LOC112274227 (inositol monophosphatase 2)
- Pp3c8_5490
- LOC112275046 (type I inositol polyphosphate 5-phosphatase 10)
- LOC112279681 (inositol-3-phosphate synthase)
- LOC112291797 (inositol-pentakisphosphate 2-kinase)
- LOC112275229 (phosphatidylinositol 3,4,5-trisphosphate 3-phosphatase and protein-tyrosine-phosphatase PTEN2A)
- LOC112280882 (inositol-3-phosphate synthase)
- LOC112291923 (1-phosphatidylinositol-3-phosphate 5-kinase FAB1B)
- LOC112273961 (phosphatase IMPL1, chloroplastic)
- LOC112287700 (inositol-tetrakisphosphate 1-kinase 6)
- Pp3c1_32990
- Pp3c25_8060
- LOC112280880 (phosphoinositide phospholipase C 2)
- LOC112282337 (phosphatidylinositol 4-kinase beta 1)
- LOC112275226 (uncharacterized LOC112275226)
- LOC112285378 (protein VAC14 homolog)
- LOC112274816 (phosphatidylinositol 4-kinase alpha 1)
- LOC112289850 (phosphoinositide phospholipase C 6)
- LOC112290042 (inositol-tetrakisphosphate 1-kinase 3)
- LOC112281414 (type IV inositol polyphosphate 5-phosphatase 7)
- LOC112279341 (putative CDP-diacylglycerol--inositol 3-phosphatidyltransferase 2)
- LOC112282552 (phosphatidylinositol 4-kinase alpha 1)
- LOC112288042 (phosphatidylinositol 3-kinase, root isoform)
- Pp3c8_7650
- LOC112292213 (phosphatidylinositol 4-kinase gamma 4)
- LOC112284258 (protein VAC14 homolog)
- LOC112289058 (protein VAC14 homolog)
- LOC112280341 (inositol hexakisphosphate and diphosphoinositol-pentakisphosphate kinase VIP1)
- LOC112292399 (phosphatidylinositol-3-phosphatase SAC1)
- LOC112289031 (inositol-tetrakisphosphate 1-kinase 1)
- LOC112275538 (putative phosphoinositide phosphatase SAC9)
- LOC112273864 (type IV inositol polyphosphate 5-phosphatase 11)
- LOC112287501 (inositol-pentakisphosphate 2-kinase)
- LOC112283877 (phosphatidylinositol 4-kinase beta 1)
- LOC112286150 (phosphoinositide phospholipase C 4)
- LOC112282094 (phosphatidylinositol-3-phosphatase SAC1)
- LOC112287464 (CDP-diacylglycerol--inositol 3-phosphatidyltransferase 1)
- LOC112274420 (phosphatidylinositol 3,4,5-trisphosphate 3-phosphatase and protein-tyrosine-phosphatase PTEN2A)
- LOC112275224 (inositol-phosphate phosphatase)
- LOC112281718 (putative CDP-diacylglycerol--inositol 3-phosphatidyltransferase 2)
- LOC112275018 (phosphatidylinositol-3-phosphatase myotubularin-1)
- LOC112278238 (type I inositol polyphosphate 5-phosphatase 10)
- LOC112280448 (phosphoinositide phospholipase C 2)
- LOC112294987 (phosphatidylinositol-3-phosphatase myotubularin-1)
- LOC112277045 (phosphoinositide phospholipase C 5)
- Pp3c4_950
- LOC112274637 (inositol-tetrakisphosphate 1-kinase 3)
- LOC112293560 (type II inositol polyphosphate 5-phosphatase 15)
- LOC112279940 (phosphatidylinositol 4-kinase gamma 6)
- LOC112296035 (inositol-tetrakisphosphate 1-kinase 3)
- LOC112291830 (1-phosphatidylinositol-3-phosphate 5-kinase FAB1A)
- Pp3c7_11210
- LOC112280614 (phosphoinositide phosphatase SAC6)
- LOC112273218 (phosphoinositide phospholipase C 2)
- LOC112284778 (phosphatidylinositol 4-phosphate 5-kinase 9)
- LOC141044391 (1-phosphatidylinositol-3-phosphate 5-kinase FAB1B-like)
- LOC112272933 (inositol-tetrakisphosphate 1-kinase 1)
- LOC112287121 (inositol polyphosphate multikinase alpha)
- LOC112295185 (type I inositol polyphosphate 5-phosphatase 10)
- LOC112295393 (type IV inositol polyphosphate 5-phosphatase 11)
- Pp3c25_8050
- LOC112294710 (1-phosphatidylinositol-3-phosphate 5-kinase FAB1A)
- LOC112274240 (type I inositol polyphosphate 5-phosphatase 4)
- LOC112289709 (inositol hexakisphosphate and diphosphoinositol-pentakisphosphate kinase VIP1)
- LOC112292919 (phosphatidylinositol-3-phosphatase SAC1)
- LOC112288526 (phosphatidylinositol 4-phosphate 5-kinase 9)
- LOC112295845 (inositol monophosphatase 3)

Pyrophosphate homeostasis (10):
LOC112277212, LOC112280137, LOC112280235, LOC112282889, LOC112283221, LOC112284687, LOC112289441, LOC112290549, Pp3c1_2210, Pp3c1_2220

Calcium-dependent signalling (74):
- LOC112292599 (calcium-dependent protein kinase 18)
- LOC112293780 (putative calcium-binding protein CML48)
- LOC112282269 (uncharacterized LOC112282269)
- Pp3c5_11640
- LOC112272685 (calcium and calcium/calmodulin-dependent serine/threonine-protein kinase)
- LOC112280072 (calcium-dependent protein kinase 34)
- LOC112285859 (calcium-dependent protein kinase 17)
- LOC112273614 (uncharacterized LOC112273614)
- LOC112288258 (putative calcium-binding protein CML11)
- Pp3c4_14000
- LOC112273093 (calmodulin-2/4)
- LOC112279569 (calmodulin-like protein 3)
- LOC112281794 (caltractin)
- LOC112289658 (calcium-dependent protein kinase 2)
- LOC112283084 (calmodulin-like protein 3)
- LOC112289281 (polcalcin Cup a 4)
- LOC112278382 (uncharacterized LOC112278382)
- LOC112293266 (uncharacterized LOC112293266)
- LOC112286904 (calcium-dependent protein kinase 18)
- LOC112285080 (calcium-dependent protein kinase 7)
- LOC112290490 (calmodulin-like protein 3)
- LOC112283219 (calcium-dependent protein kinase 13)
- Pp3c13_2420
- LOC112288078 (calmodulin)
- CPK10
- LOC112284508 (calcium-dependent protein kinase 7)
- Pp3c13_2400
- LOC112284771 (calcium-dependent protein kinase 7)
- LOC112283209 (calmodulin-like protein 3)
- LOC112274473 (calcium and calcium/calmodulin-dependent serine/threonine-protein kinase)
- LOC112294803 (calcium-dependent protein kinase 26)
- LOC112293834 (calcineurin B-like protein 3)
- LOC112291268 (CBL-interacting protein kinase 23)
- LOC112287098 (calcium-dependent protein kinase 18)
- LOC112292391 (CBL-interacting serine/threonine-protein kinase 24)
- LOC112288154 (calcium-dependent protein kinase 7)
- LOC112286970 (putative calcium-binding protein CML48)
- LOC112273288 (calcium-dependent protein kinase 4)
- Pp3c23_18880
- LOC112289696 (calcium-dependent protein kinase 34)
- LOC141044378 (calcineurin B-like protein 3)
- Pp3c27_2930
- LOC112273273 (calcium-dependent protein kinase 4)
- LOC112286004 (calcineurin B-like protein 3)
- Pp3c5_11690
- Pp3c23_18930
- LOC112282406 (calcineurin B-like protein 4)
- LOC112284203 (uncharacterized LOC112284203)
- LOC112280212 (caltractin)
- LOC112282940 (CBL-interacting protein kinase 23)
- LOC112287868 (calmodulin)
- LOC112288146 (calcium-dependent protein kinase 13)
- LOC112281614 (calcium-dependent protein kinase 2)
- LOC112286558 (uncharacterized LOC112286558)
- LOC112288670 (calcium-dependent protein kinase 30)
- LOC112289972 (CBL-interacting serine/threonine-protein kinase 24)
- LOC112288910 (calcium-dependent protein kinase 1)
- LOC112283609 (putative calcium-binding protein CML21)
- LOC112292461 (calcium-dependent protein kinase 18)
- LOC112287726 (CBL-interacting serine/threonine-protein kinase 9)
- LOC112293551 (CBL-interacting protein kinase 23)
- LOC112294065 (calcineurin B-like protein 1)
- LOC112289439 (calcium-dependent protein kinase 4)
- LOC112277188 (calmodulin-like protein 3)
- LOC112283109 (uncharacterized LOC112283109)
- LOC112293241 (putative calcium-binding protein CML21)
- LOC112289280 (uncharacterized LOC112289280)
- LOC112282069 (calmodulin-like protein 3)
- LOC112278765 (CBL-interacting protein kinase 23)
- LOC112282653 (uncharacterized LOC112282653)
- LOC112291630 (calmodulin)
- Pp3c20_12010
- LOC112284303 (putative calcium-binding protein CML18)
- LOC112276377 (calmodulin)

PEB protein-dependent signalling (4):
LOC112272787, LOC112280101, LOC112291794, LOC112294611

G-protein-dependent signalling (7):
LOC112276045, LOC112278789, LOC112283360, LOC112286585, LOC112288725, LOC112292507, Pp3c1_35990

MapMan bin: Multi-process regulation
Identifier: 27
Child terms with annotated genes: Multi-process regulation > circadian clock system (31); Multi-process regulation > TOR (Target Of Rapamycin) signalling (19); Multi-process regulation > UPR (Unfolded Protein Response) signalling (11); Multi-process regulation > RAM (Regulation of Ace2 and Morphogenesis) signalling (17); Multi-process regulation > ppGpp (hyperphosphorylated guanylate) signalling (8); Multi-process regulation > Programmed Cell Death (PCD) system (21); Multi-process regulation > SnRK1-kinase regulatory system (20); Multi-process regulation > Rop-GTPase regulatory system (35); Multi-process regulation > phosphatidylinositol and inositol phosphate system (75); Multi-process regulation > pyrophosphate homeostasis (10); Multi-process regulation > calcium-dependent signalling (74); Multi-process regulation > PEB protein-dependent signalling (4); Multi-process regulation > G-protein-dependent signalling (7)
